Urate degradation in Candida albicans SC5314

Class: Purine metabolism. Proteins placed by automatic annotation (unreviewed entries).

Sub-pathway: (S)-allantoin from urate
Step 1 of 3: factor independent urate hydroxylase (EC 1.7.3.3). Genes: CAALFM_C200180CA (Q5ACV3)
  urate + O2 + H2O = 5-hydroxyisourate + H2O2 [RHEA:21368]
